Arabinogalactan biosynthesis - Mycobacterium - Kibdelosporangium phytohabitans
KEGG pathway kphy00572
Organism: Kibdelosporangium phytohabitans (Prokaryotes > Bacteria > Actinomycetota > Kibdelosporangium)
Projected from a reference pathway through KEGG orthologs, so not all of it need apply to this organism.
Class: Metabolism > Glycan biosynthesis and metabolism

Galactofuranan biosynthesis, decaprenyl phosphate + UDP-GlcNAc (+ dTDP-Rha/UDP-Galf) => GL-5 (module M00888, complete in this genome)
Step 1: Decaprenol phosphate + UDP-N-acetyl-D-glucosamine => GlcNAc-pyrophosphoryldecaprenol. UDP-N-acetyl-D-glucosamine + Decaprenol phosphate <=> UMP + GlcNAc-pyrophosphoryldecaprenol (R12075, EC 2.7.8.35). Catalysed by UDP-GlcNAc:undecaprenyl-phosphate/decaprenyl-phosphate GlcNAc-1-phosphate transferase: AOZ06_46415.
Step 2: GlcNAc-pyrophosphoryldecaprenol + dTDP-L-rhamnose => Rhamnosyl-N-acetyl-glucosaminyl-decaprenyl diphosphate. dTDP-L-rhamnose + GlcNAc-pyrophosphoryldecaprenol <=> dTDP + Rhamnosyl-N-acetyl-glucosaminyl-decaprenyl diphosphate (R12077, EC 2.4.1.289). Catalysed by N-acetylglucosaminyl-diphospho-decaprenol L-rhamnosyltransferase: AOZ06_48180.
Step 3: Rhamnosyl-N-acetyl-glucosaminyl-decaprenyl diphosphate + UDP-alpha-D-galactofuranose => Glycolipid 3. UDP-alpha-D-galactofuranose + Rhamnosyl-N-acetyl-glucosaminyl-decaprenyl diphosphate <=> UDP + Glycolipid 3 (R12078, EC 2.4.1.287). Catalysed by rhamnopyranosyl-N-acetylglucosaminyl-diphospho-decaprenol beta-1,3/1,4-galactofuranosyltransferase: AOZ06_01005.
Step 4: Glycolipid 3 => Glycolipid 4. UDP-alpha-D-galactofuranose + Glycolipid 3 <=> UDP + Glycolipid 4 (R12079, EC 2.4.1.287). Catalysed by rhamnopyranosyl-N-acetylglucosaminyl-diphospho-decaprenol beta-1,3/1,4-galactofuranosyltransferase: AOZ06_01005.
Step 5: Glycolipid 4 => Glycolipid 5. UDP-alpha-D-galactofuranose + Glycolipid 4 <=> UDP + Glycolipid 5 (R12080, EC 2.4.1.288). Catalysed by galactofuranosylgalactofuranosylrhamnosyl-N-acetylglucosaminyl-diphospho-decaprenol beta-1,5/1,6-galactofuranosyltransferase: AOZ06_00985, AOZ06_01160.

Other genes on the map
* AOZ06_00955: hypothetical protein [K13686; EC 2.4.2.46]
* AOZ06_45450: hypothetical protein [K16647; EC 2.4.2.47]
* AOZ06_45455: hypothetical protein [K11386; EC 2.4.2.-]

Modules complete in this genome
* Galactofuranan biosynthesis, decaprenyl phosphate + UDP-GlcNAc (+ dTDP-Rha/UDP-Galf) => GL-5 (M00888)
